EMBL GEMs Chryseobacterium piperi CTM: Fatty acid activation
Organism: Chryseobacterium piperi CTM
3 reactions and 4 genes.
The model file names no subsystems; reactions are grouped by the subsystem or pathway that their identifiers have in BiGG, VMH, KEGG or MetaCyc, so a group may be only a fragment of its pathway.

- ATP + CoA + Hexadecanoate (n-C16:0) -> AMP + Palmitoyl-CoA (n-C16:0CoA) + Diphosphate in the cytosol. Fatty acid  CoA ligase  hexadecanoate (EC 6.2.1.3), encoded by WP_034682451.1 or WP_034682550.1 or WP_034683660.1 or WP_034685447.1.
- ATP + CoA + Hexadecenoate (n-C16:1) -> AMP + Hexadecenoyl-CoA (n-C16:1CoA) + Diphosphate in the cytosol. Fatty acid  CoA ligase  hexadecenoate, encoded by WP_034682550.1 or WP_034683660.1.
- ATP + CoA + Octadecenoate (n-C18:1) -> AMP + Octadecenoyl-CoA (n-C18:1CoA) + Diphosphate in the cytosol. Fatty acid  CoA ligase  octadecenoate, encoded by WP_034682550.1 or WP_034683660.1.